Target: Cap2
Organism: Mus musculus (translated from human by orthology)
Identifier: Q9CYT6
Protein name: Adenylyl cyclase-associated protein 2

Regulation collected from pathway and interaction resources:
Ar (Androgen receptor) regulates transcription of Cap2 [HTRIdb; PMID 20610535]
Foxp3 (Forkhead box protein P3) regulates transcription of Cap2 [HTRIdb; PMID 20554955]
Binding partners, no direction known: Actb [HINT, InnateDB, IntAct; PMID 25910212, 33961781, 35271311, 25416956]; Actg1 [HINT, HPRD, HuRI, InnateDB, IntAct; PMID 25910212, 35271311, 8761950, 25416956, 32296183]; Cap1 [HINT, HPRD, Lit-BM-17, MPPI, SPIKE; PMID 33961781, 8761950, 16189514]; Cap2 [HuRI, IntAct; PMID 25416956, 32296183]; Ywhae [SPIKE; PMID 20936779]